Organism: Triticum dicoccoides
Source: MapMan bin assignment (PLAZA 5.0)

Genes assigned to this bin (35):
- LOC119266951 (receptor-like protein kinase FERONIA)
- LOC119274753 (receptor-like protein kinase FERONIA)
- LOC119284170 (probable receptor-like protein kinase At4g39110)
- LOC119292029 (probable receptor-like protein kinase At5g24010)
- LOC119298014 (probable receptor-like protein kinase At5g61350)
- LOC119302678 (receptor-like protein kinase FERONIA)
- LOC119304124 (probable receptor-like protein kinase At5g24010)
- LOC119306261 (probable receptor-like protein kinase At5g61350)
- LOC119307739 (receptor-like protein kinase FERONIA)
- LOC119311357 (receptor-like protein kinase FERONIA)
- LOC119327633 (receptor-like protein kinase HERK 1)
- LOC119328732 (receptor-like protein kinase HERK 1)
- LOC119340406 (receptor-like protein kinase FERONIA)
- LOC119341220 (receptor-like protein kinase HERK 1)
- LOC119354474 (probable receptor-like protein kinase At1g30570)
- LOC119356494 (probable receptor-like protein kinase At1g30570)
- LOC119363824 (probable receptor-like protein kinase At1g30570)
- LOC119365690 (probable receptor-like protein kinase At1g30570)
- LOC119366363 (receptor-like protein kinase HERK 1)
- TRIDC1AG034220
- TRIDC2BG010620
- TRIDC2BG077470
- TRIDC3AG008540
- TRIDC3AG016500
- TRIDC3AG023790
- TRIDC3BG021360
- TRIDC3BG081960
- TRIDC3BG082680
- TRIDC4AG000050
- TRIDC4AG014010
- TRIDC4AG018910
- TRIDC4BG001720
- TRIDC4BG031060
- TRIDC4BG036320
- TRIDC7AG005720

MapMan bin: Protein modification > phosphorylation > TKL protein kinase superfamily > protein kinase (CrlRLK1)
Identifier: 18.4.1.16
Parent bin: Protein modification > phosphorylation > TKL protein kinase superfamily
